Biotin biosynthesis in Paenibacillus curdlanolyticus YK9

Class: Cofactor biosynthesis. Proteins placed by automatic annotation (unreviewed entries).

Sub-pathway: 7,8-diaminononanoate from 8-amino-7-oxononanoate (SAM route)
Step 1 of 1: adenosylmethionine--8-amino-7-oxononanoate transaminase (EC 2.6.1.62). Genes: bioA (PaecuDRAFT_1345, E0I6S3)
  (8S)-8-amino-7-oxononanoate + S-adenosyl-L-methionine = S-adenosyl-4-methylsulfanyl-2-oxobutanoate + (7R,8S)-7,8-diammoniononanoate [RHEA:16861]

Sub-pathway: biotin from 7,8-diaminononanoate
Step 1 of 2: dethiobiotin synthase (EC 6.3.3.3). Genes: bioD (PaecuDRAFT_1346, E0I6S4)
  (7R,8S)-7,8-diammoniononanoate + CO2 + ATP = (4R,5S)-dethiobiotin + ADP + phosphate + 3 H(+) [RHEA:15805]
  (7R,8S)-8-amino-7-(carboxyamino)nonanoate + ATP = (4R,5S)-dethiobiotin + ADP + phosphate + H(+) [RHEA:63684]
Step 2 of 2: biotin synthase (EC 2.8.1.6). Genes: bioB (PaecuDRAFT_3658, E0IDF4)
  (4R,5S)-dethiobiotin + (sulfur carrier)-SH + 2 reduced [2Fe-2S]-[ferredoxin] + 2 S-adenosyl-L-methionine = (sulfur carrier)-H + biotin + 2 5'-deoxyadenosine + 2 L-methionine + 2 oxidized [2Fe-2S]-[ferredoxin] [RHEA:22060]

Not placed at a step:
Member: malonyl-[acyl-carrier protein] O-methyltransferase (EC 2.1.1.197). Genes: bioC (PaecuDRAFT_1349, E0I6S7)
  malonyl-[ACP] + S-adenosyl-L-methionine = malonyl-[ACP] methyl ester + S-adenosyl-L-homocysteine [RHEA:17105]
Member: 8-amino-7-oxononanoate synthase (EC 2.3.1.47). Genes: PaecuDRAFT_1347 (E0I6S5)
  6-carboxyhexanoyl-[ACP] + L-alanine + H(+) = (8S)-8-amino-7-oxononanoate + holo-[ACP] + CO2 [RHEA:42288]
